Glycolysis / Gluconeogenesis in Chimaeribacter coloradensis
Subsystem of 2060068.4 (emmamglass/ProbioticsAndWomensHealth), a genome-scale metabolic model of Chimaeribacter coloradensis. It holds 35 reactions and 87 genes.
The model file names no subsystems; reactions are grouped by the subsystem or pathway that their identifiers have in BiGG, VMH, KEGG or MetaCyc, so a group may be only a fragment of its pathway.
Gene identifiers with a prefix, such as ddl:Desdi_2924, appear to be sequence matches in KEGG and can belong to other species.

1. ALCOHOL-DEHYDROG-RXN (rxn38034_c), EC 1.1.1.1, 1.1.1.71
   Ethanol + NAD <-> Acetaldehyde + NADH + H+  (cytosol)
   Genes: ddl:Desdi_2924 or eame:GXP68_17975 or smac:SMDB11_0823 or trb:HB776_05105 or xom:XOO1325 or lbq:CKQ53_14550 or sply:Q5A_014100 or tmo:TMO_b0416 or sli:Slin_4200 or reh:H16_B1699 or efq:DR75_2149 or rei:IE4771_CH02086

2. Aldehyde Dehydrogenase, Putative (Aldh) (rxn31362_c), EC 1.2.1.3, 1.2.1.5
   H2O + NAD + Acetaldehyde <-> NADH + Acetate + 2 H+  (cytosol)
   Genes: gqu:AWC35_03900 or sld:T261_0279 or epe:CI789_18740

3. Acetyl-Coa Synthetase (rxn30338_c), EC 6.2.1.1
   ATP + CoA + Acetate -> PPi + AMP + Acetyl-CoA + H+  (cytosol)
   Genes: msv:Mesil_1587 or rah:Rahaq_0385 or lok:Loa_02491

4. Acetate--Coa Ligase (Adp-Forming) (rxn31758_c), EC 6.2.1.13
   ATP + CoA + Acetate <-> ADP + Phosphate + Acetyl-CoA  (cytosol)
   Genes: tag:Tagg_0726

5. DIHYDLIPACETRANS-RXN (rxn38077_c), EC 2.3.1.12
   Acetyl-CoA + Dihydrolipoamide <-> CoA + S-Acetyldihydrolipoamide  (cytosol)
   Genes: eame:GXP68_17320

6. 2-(alpha-Hydroxyethyl)thiamine diphosphate:lipoamide (rxn34254_c), EC 1.2.4.1
   Lipoamide + 2-Hydroxyethyl-ThPP <-> TPP + S-Acetyldihydrolipoamide  (cytosol)
   Genes: smar:SM39_3606

7. pyruvate dehydrogenase E1 component alpha subunit (rxn31361_c), EC 1.2.4.1, 2.2.1.6, 4.1.1.1
   Pyruvate + TPP + H+ -> CO2 + 2-Hydroxyethyl-ThPP  (cytosol)
   Genes: gqu:AWC35_08595 or sof:NCTC11214_01482 or smar:SM39_3606 or gqu:AWC35_12340 or rub:GBA63_11955 or rox:BV494_13495

8. Aldehyde Dehydrogenase, Putative / Antiquitin, Putative (rxn31363_c), EC 1.2.1.3, 1.2.1.4, 1.2.1.5
   H2O + NADP + Acetaldehyde <-> NADPH + Acetate + 2 H+  (cytosol)
   Genes: sfo:Z042_12290

9. Enzyme N6-(Dihydrolipoyl)Lysine:Nad+ Oxidoreductase; Dihydrolipoyl Dehydrogenase (rxn31329_c), EC 1.8.1.4
   NAD + Dihydrolipoamide-E <-> Enzyme N6-(lipoyl)lysine + NADH + H+  (cytosol)
   Genes: sof:NCTC11214_02609 or srr:SerAS9_4871

10. Phosphoglucomutase (rxn33867_c), EC 5.4.2.2, 5.4.2.5
   Glucose-1-phosphate <-> D-glucose-6-phosphate  (cytosol)
   Genes: stur:STURON_00823 or sfj:SAMEA4384070_1293

11. Glucose-6-Phosphate Isomerase (rxn34220_c), EC 5.1.3.15, 5.3.1.9
   D-glucose-6-phosphate <-> beta-D-Glucose 6-phosphate  (cytosol)
   Genes: xsa:SB85_13350 or sfg:AV650_26380 or slq:M495_21500 or sply:Q5A_023335 or gqu:AWC35_00155 or srh:BAY15_0072 or splb:SFPGR_17730

12. Salicin 6-phosphate glucohydrolase (rxn03482_c), EC 3.2.1.86
   Salicin-6P + H2O <-> Saligenin + beta-D-Glucose 6-phosphate  (cytosol)
   Genes: kln:LH22_10910 or slq:M495_00445 or ppoa:BJK05_15980 or sof:NCTC11214_04557 or sof:NCTC11214_02786 or pao:Pat9b_4251 or sfg:AV650_26660 or yen:YE1417

13. Arbutin 6-phosphate glucohydrolase (rxn03481_c), EC 3.2.1.86
   Arbutin-6P + H2O <-> Quinol + beta-D-Glucose 6-phosphate  (cytosol)
   Genes: kln:LH22_10910 or slq:M495_00445 or ppoa:BJK05_15980 or sof:NCTC11214_04557 or sof:NCTC11214_02786 or pao:Pat9b_4251 or sfg:AV650_26660 or yen:YE1417

14. Glucokinase (rxn33404_c), EC 2.7.1.1, 2.7.1.2
   ATP + beta-D-Glucose <-> ADP + H+ + beta-D-Glucose 6-phosphate  (cytosol)
   Genes: caba:SBC2_11180 or bce:BC0441 or azr:CJ010_12065 or brh:RBRH_01407 or raq:Rahaq2_1208 or jas:FJQ89_01375 or pbh:AAW51_3022 or ebi:EbC_43300 or dth:DICTH_0988 or rca:Rcas_2754 or myl:C3E77_01360

15. Glucose-6-Phosphate Isomerase (rxn33486_c), EC 5.3.1.9
   beta-D-Glucose 6-phosphate <-> D-fructose-6-phosphate  (cytosol)
   Genes: sfg:AV650_26380 or slq:M495_21500 or sply:Q5A_023335

16. Protein-N(pai)-phosphohistidine:sugar N(pai)-phosphotransferase (rxn06678_c), EC 2.7.1.69
   Salicin + Protein N-pros-phosphohistidine <-> Salicin-6P + Protein histidine  (cytosol)
   Genes: smar:SM39_3061 or pagc:BEE12_21010

17. Protein-N(pai)-phosphohistidine:sugar N(pai)-phosphotransferase (rxn15363_c), EC 2.7.1.69
   Protein N-pros-phosphohistidine + ALPHA-D-GLUCOSE <-> Protein histidine + 6-O-phosphonato-alpha-D-glucopyranose  (cytosol)
   Genes: sers:SERRSCBI_10735 or smar:SM39_3061 or spe:Spro_1914 or palh:B1H58_19080 or raq:Rahaq2_0859

18. Protein-N(pai)-phosphohistidine:sugar N(pai)-phosphotransferase (rxn06860_c), EC 2.7.1.69
   Ursin + Protein N-pros-phosphohistidine <-> Arbutin-6P + Protein histidine  (cytosol)
   Genes: smar:SM39_3061 or pagc:BEE12_21010

19. ATP:alpha-D-glucose 6-phosphotransferase (rxn38359_c), EC 2.7.1.1, 2.7.1.2
   ATP + ALPHA-D-GLUCOSE <-> ADP + H+ + 6-O-phosphonato-alpha-D-glucopyranose  (cytosol)
   Genes: caba:SBC2_11180 or bce:BC0441 or azr:CJ010_12065 or brh:RBRH_01407 or raq:Rahaq2_1208 or jas:FJQ89_01375 or pbh:AAW51_3022 or ebi:EbC_43300 or dth:DICTH_0988 or rca:Rcas_2754 or myl:C3E77_01360

20. RXN-6182 (rxn38399_c), EC 5.3.1.9
   6-O-phosphonato-alpha-D-glucopyranose <-> 6-O-phosphonato-beta-D-fructofuranose  (cytosol)
   Genes: sfg:AV650_26380 or slq:M495_21500 or sply:Q5A_023335

21. D-fructose 1,6-diphosphatase (rxn30665_c), EC 3.1.3.11
   1,6-di-O-phosphonato-beta-D-fructofuranose + H2O <-> 6-O-phosphonato-beta-D-fructofuranose + Phosphate  (cytosol)
   Genes: sof:NCTC11214_01139 or ssur:ATE40_020250

22. 6-phosphofructokinase (rxn38004_c), EC 2.7.1.11
   ATP + 6-O-phosphonato-beta-D-fructofuranose <-> ADP + H+ + 1,6-di-O-phosphonato-beta-D-fructofuranose  (cytosol)
   Genes: sfw:WN53_07110

23. 1,6-Diphosphofructose aldolase (rxn38097_c), EC 4.1.2.13
   1,6-di-O-phosphonato-beta-D-fructofuranose <-> Glycerone-phosphate + Glyceraldehyde3-phosphate  (cytosol)
   Genes: cmw:AFK63_02235 or sfg:AV650_24190

24. Triosephosphate Isomerase (rxn33035_c), EC 5.3.1.1
   Glyceraldehyde3-phosphate <-> Glycerone-phosphate  (cytosol)
   Genes: pwa:Pecwa_0169

25. 3-phosphoglyceraldehyde dehydrogenase (rxn38113_c), EC 1.2.1.12, 1.2.1.59
   NAD + Phosphate + Glyceraldehyde3-phosphate <-> 1,3-Bisphospho-D-glycerate + NADH + H+  (cytosol)
   Genes: bng:EH206_11345

26. 3-PGK (rxn38257_c), EC 2.7.2.3
   ATP + 3-Phosphoglycerate <-> ADP + 1,3-Bisphospho-D-glycerate  (cytosol)
   Genes: bgj:AWC36_22045 or dsd:GD606_04755

27. 2-Phospho-D-glycerate 2,3-phosphomutase (rxn35234_c), EC 5.4.2.1, 5.4.2.11, 5.4.2.12
   3-Phosphoglycerate <-> 2-Phospho-D-glycerate  (cytosol)
   Genes: smw:SMWW4_v1c06700 or sers:SERRSCBI_23025 or rox:BV494_10720 or aff:H3L97_07410

28. 14-3-2-protein (rxn37953_c), EC 4.2.1.11
   2-Phospho-D-glycerate <-> H2O + Phosphoenolpyruvate  (cytosol)
   Genes: pfla:Pflav_081640 or eta:ETA_27200

29. ATP:oxaloacetate carboxy-lyase (transphosphorylating) (rxn35519_c), EC 4.1.1.49
   ATP + Oxaloacetate <-> ADP + CO2 + Phosphoenolpyruvate  (cytosol)
   Genes: ymo:HRD69_06535

30. ATP:pyruvate 2-O-phosphotransferase (rxn35242_c), EC 2.7.1.40
   ADP + Phosphoenolpyruvate + H+ <-> ATP + Pyruvate  (cytosol)
   Genes: eame:GXP68_09675 or eame:GXP68_08475

31. Gtp:Oxaloacetate Carboxy-Lyase (Adding Gtp;Phosphoenolpyruvate-Forming) (rxn00305_c), EC 4.1.1.32
   Oxaloacetate + GTP <-> CO2 + GDP + Phosphoenolpyruvate  (cytosol)
   Genes: tbm:BK010_04020

32. Aldose 1-epimerase (rxn34185_c), EC 5.1.3.3
   D-Glucose <-> beta-D-Glucose  (cytosol)
   Genes: sfo:Z042_05660 or yrb:UGYR_15625

33. Ethanol:Cytochrome C Oxidoreductase (rxn03517_c), EC 1.1.2.8
   Pyrroloquinoline-quinone + Ethanol -> Acetaldehyde + PQQH2  (cytosol)
   Genes: sen:SACE_4449

34. Itp:Oxaloacetate Carboxy-Lyase (Adding Itp; Phosphoenolpyruvate-Forming) (rxn00519_c), EC 4.1.1.32
   Oxaloacetate + ITP -> CO2 + Phosphoenolpyruvate + IDP  (cytosol)
   Genes: tbm:BK010_04020

35. Alpha-D-Glucose-1-Phosphate Phosphohydrolase (rxn15095_c), EC 3.1.3.10
   H2O + Glucose-1-phosphate -> Phosphate + ALPHA-D-GLUCOSE  (cytosol)
   Genes: smaf:D781_4541 or raa:Q7S_17215

Genes: sof:NCTC11214_01139, ssur:ATE40_020250, sers:SERRSCBI_10735, smar:SM39_3061, spe:Spro_1914, palh:B1H58_19080, raq:Rahaq2_0859, pwa:Pecwa_0169, ddl:Desdi_2924, eame:GXP68_17975, smac:SMDB11_0823, trb:HB776_05105, xom:XOO1325, lbq:CKQ53_14550, sply:Q5A_014100, tmo:TMO_b0416, sli:Slin_4200, reh:H16_B1699, efq:DR75_2149, rei:IE4771_CH02086, xsa:SB85_13350, sfg:AV650_26380, slq:M495_21500, sply:Q5A_023335, gqu:AWC35_00155, srh:BAY15_0072, splb:SFPGR_17730, kln:LH22_10910, slq:M495_00445, ppoa:BJK05_15980, sof:NCTC11214_04557, sof:NCTC11214_02786, pao:Pat9b_4251, sfg:AV650_26660, yen:YE1417, sof:NCTC11214_02609, srr:SerAS9_4871, sfw:WN53_07110, stur:STURON_00823, sfj:SAMEA4384070_1293, gqu:AWC35_08595, sof:NCTC11214_01482, smar:SM39_3606, gqu:AWC35_12340, rub:GBA63_11955, rox:BV494_13495, bng:EH206_11345, caba:SBC2_11180, bce:BC0441, azr:CJ010_12065, brh:RBRH_01407, raq:Rahaq2_1208, jas:FJQ89_01375, pbh:AAW51_3022, ebi:EbC_43300, dth:DICTH_0988, rca:Rcas_2754, myl:C3E77_01360, pagc:BEE12_21010, msv:Mesil_1587, rah:Rahaq_0385, lok:Loa_02491, cmw:AFK63_02235, sfg:AV650_24190, tag:Tagg_0726, bgj:AWC36_22045, dsd:GD606_04755, pfla:Pflav_081640, eta:ETA_27200, smw:SMWW4_v1c06700, sers:SERRSCBI_23025, rox:BV494_10720, aff:H3L97_07410, gqu:AWC35_03900, sld:T261_0279, epe:CI789_18740, eame:GXP68_17320, sfo:Z042_05660, yrb:UGYR_15625, ymo:HRD69_06535, sfo:Z042_12290, eame:GXP68_09675, eame:GXP68_08475, sen:SACE_4449, tbm:BK010_04020, smaf:D781_4541, raa:Q7S_17215